RNA biosynthesis > organelle machinery > RNA polymerase activities > plastid-encoded RNA polymerase (PEP) complex > PEP assembly/activity regulation > regulatory factor (PRIN2)
Arabidopsis thaliana, MapMan bin assignment (MapMan store resource 532)

Identifier: 15.6.1.2.4.1
Parent bin: RNA biosynthesis > organelle machinery > RNA polymerase activities > plastid-encoded RNA polymerase (PEP) complex > PEP assembly/activity regulation

Genes assigned to this bin (1):
- PRIN2 (Serine/Threonine-kinase)
